CMP-3-deoxy-D-manno-octulosonate biosynthesis in Larkinella arboricola

Class: Nucleotide-sugar biosynthesis. Proteins placed by automatic annotation (unreviewed entries).

Sub-pathway: CMP-3-deoxy-D-manno-octulosonate from 3-deoxy-D-manno-octulosonate and CTP
Step 1 of 1: 3-deoxy-manno-octulosonate cytidylyltransferase (EC 2.7.7.38). Genes: kdsB (LX87_04224, A0A327WPP7)
  3-deoxy-alpha-D-manno-oct-2-ulosonate + CTP = CMP-3-deoxy-beta-D-manno-octulosonate + diphosphate [RHEA:23448]
